DNA damage response > nucleotide excision repair (NER) > multi-functional TFIIh complex > core module > subunit TFB5
Cenchrus purpureus, MapMan bin assignment (PLAZA 5.0)

Identifier: 14.6.3.2.7
Parent bin: DNA damage response > nucleotide excision repair (NER) > multi-functional TFIIh complex > core module

Genes assigned to this bin (7):
GWHGAORA004777, GWHGAORA004687, GWHGAORA004686, GWHGAORA037690, GWHGAORA039692, GWHGAORA039693, GWHGAORA002724
